Chloroalkane and chloroalkene degradation - Sporomusa paucivorans
KEGG pathway spax00625
Organism: Sporomusa paucivorans (Prokaryotes > Bacteria > other Bacillota > Sporomusa)
Projected from a reference pathway through KEGG orthologs, so not all of it need apply to this organism.
Only part of this genome's gene assignments is listed here.
Class: Metabolism > Xenobiotics biodegradation and metabolism

## Reactions
Acetylene => Ethylene. Acetylene + Reduced ferredoxin + 2 H+ + ATP + H2O <=> Ethylene + Oxidized ferredoxin + ADP + Orthophosphate (R05496, EC 1.18.6.1). Catalysed by nitrogenase iron protein NifH: nifH1_3 (SPX_37630).
